Pathway: Riboflavin metabolism - Hwangdonia lutea
KEGG pathway hws00740
Organism: Hwangdonia lutea (Prokaryotes > Bacteria > Bacteroidota > Hwangdonia)
The steps and any description are KEGG's general ones. This genome's genes are matched to them by orthology.
Only part of this genome's gene assignments is listed here.
Class: Metabolism > Metabolism of cofactors and vitamins

## Reactions
- GTP => 2,5-Diamino-6-(5-phospho-D-ribosylamino)pyrimidin-4(3H)-one. GTP + 4 H2O <=> Formate + 2,5-Diamino-6-(5-phospho-D-ribosylamino)pyrimidin-4(3H)-one + 2 Orthophosphate (R00425, EC 3.5.4.25). Catalysed by 3,4-dihydroxy 2-butanone 4-phosphate synthase / GTP cyclohydrolase II: ribB (RNZ46_00565).
- 2,5-Diamino-6-(5-phospho-D-ribosylamino)pyrimidin-4(3H)-one => 5-Amino-6-(5'-phosphoribosylamino)uracil. 2,5-Diamino-6-(5-phospho-D-ribosylamino)pyrimidin-4(3H)-one + H2O <=> 5-Amino-6-(5'-phosphoribosylamino)uracil + Ammonia (R03459, EC 3.5.4.26). Catalysed by diaminohydroxyphosphoribosylaminopyrimidine deaminase / 5-amino-6-(5-phosphoribosylamino)uracil reductase: ribD (RNZ46_16880).
- 5-Amino-6-(5'-phosphoribosylamino)uracil => 5-Amino-6-(5'-phospho-D-ribitylamino)uracil. 5-Amino-6-(5'-phospho-D-ribitylamino)uracil + NADP+ <=> 5-Amino-6-(5'-phosphoribosylamino)uracil + NADPH + H+ (R03458, EC 1.1.1.193). Catalysed by diaminohydroxyphosphoribosylaminopyrimidine deaminase / 5-amino-6-(5-phosphoribosylamino)uracil reductase: ribD.
- D-Ribulose 5-phosphate => L-3,4-Dihydroxybutan-2-one 4-phosphate. D-Ribulose 5-phosphate <=> L-3,4-Dihydroxybutan-2-one 4-phosphate + Formate (R07281, EC 4.1.99.12). Catalysed by 3,4-dihydroxy 2-butanone 4-phosphate synthase / GTP cyclohydrolase II: ribB.
- 5-Amino-6-(1-D-ribitylamino)uracil + L-3,4-Dihydroxybutan-2-one 4-phosphate => 6,7-Dimethyl-8-(D-ribityl)lumazine. 5-Amino-6-(1-D-ribitylamino)uracil + L-3,4-Dihydroxybutan-2-one 4-phosphate <=> 6,7-Dimethyl-8-(D-ribityl)lumazine + 2 H2O + Orthophosphate (R04457, EC 2.5.1.78). Catalysed by 6,7-dimethyl-8-ribityllumazine synthase: ribH (RNZ46_12015).
- Riboflavin => FMN. ATP + Riboflavin <=> ADP + FMN (R00549, EC 2.7.1.26). Catalysed by riboflavin kinase / FMN adenylyltransferase: RNZ46_07470.
- FMN => FAD. ATP + FMN <=> Diphosphate + FAD (R00161, EC 2.7.7.2). Catalysed by riboflavin kinase / FMN adenylyltransferase: RNZ46_07470.
